A KEGG organism pathway
Organism: Mobiluncus curtisii (Prokaryotes > Bacteria > Actinomycetota > Mobiluncus)
Genes are placed on KEGG's reference pathway by orthology. The organism may not use every step.

## Genes
  HMPREF0573_10863: flagellar hook-basal body complex protein FliE family protein [K02408]
  fliF (HMPREF0573_10864): flagellar M-ring protein FliF [K02409]
  fliG (HMPREF0573_10865): flagellar motor switch protein FliG [K02410]
  fliH (HMPREF0573_10866): flagellar assembly protein FliH [K02411]
  HMPREF0573_10867: ATPase FliI/YscN family [K02412; EC 7.4.2.8]
  HMPREF0573_10868: putative flagellar export protein FliJ [K02413]
  fliK (HMPREF0573_10870): flagellar hook-length control protein [K02414]
  fliM (HMPREF0573_10877): flagellar motor switch protein FliM [K02416]
  fliN (HMPREF0573_10878): flagellar motor switch protein FliN [K02417]
  fliP (HMPREF0573_10880): flagellar biosynthetic protein FliP [K02419]
  HMPREF0573_10881: putative flagellar biosynthetic protein FliQ [K02420]
  HMPREF0573_10882: putative flagellar biosynthetic protein FliR [K02421]
  flhA (HMPREF0573_10884): flagellar biosynthesis protein FlhA [K02400]
  HMPREF0573_10883: putative flagellar biosynthesis protein FlhB [K02401]
  flgB (HMPREF0573_10861): flagellar basal-body rod protein FlgB [K02387]
  flgC (HMPREF0573_10862): flagellar basal-body rod protein FlgC [K02388]
  flgD (HMPREF0573_10871): flagellar hook capping protein [K02389]
  HMPREF0573_10872: flagellar hook-basal body protein [K02390]
  flgK (HMPREF0573_10855): flagellar hook-associated protein FlgK [K02396]
  flgL (HMPREF0573_10854): flagellar hook-associated protein 3 [K02397]
  HMPREF0573_10913: bacterial flagellin domain protein [K02406]
  HMPREF0573_10912: bacterial flagellin domain protein [K02406]
  fliD (HMPREF0573_10858): flagellar hook-associated protein 2 [K02407]
  fliS (HMPREF0573_10859): flagellar protein FliS [K02422]
  HMPREF0573_10874: transporter, MotA/TolQ/ExbB proton channel family protein [K02556]
  HMPREF0573_10875: putative flagellar motor protein MotD [K02557]
  rpoD (HMPREF0573_11794): RNA polymerase sigma factor RpoD [K03086]
  HMPREF0573_10857: RNA polymerase sigma factor, FliA/WhiG family [K02405]

Name of this pathway: Flagellar assembly - Mobiluncus curtisii
KEGG pathway mcu02040
Class: Cellular Processes > Cell motility
